Bacterial secretion system - Roseobacter fucihabitans
KEGG pathway rfu03070
Organism: Roseobacter fucihabitans (Prokaryotes > Bacteria > Alphaproteobacteria > Roseobacter)
The steps and any description are KEGG's general ones. This genome's genes are matched to them by orthology.
Class: Environmental Information Processing > Membrane transport

Gram-negative bacteria secrete a wide range of proteins whose functions include biogenesis of organelles, such as pilli and flagella, nutrient acquisition, virulence, and efflux of drugs and other toxins. Six distinct secretion systems have been shown to mediate protein export through the inner and outer membranes of Gram-negative bacteria. These pathways are highly conserved throughout the Gram-negative bacterial species. In Gram-positive bacteria, secreted proteins are commonly translocated across the single membrane by the Sec pathway or the two-arginine (Tat) pathway.

Genes:
  bepC_2 (ROLI_025390): (GenBank) Outer membrane efflux protein BepC [K12340]
  secD (ROLI_028010): (GenBank) Protein translocase subunit SecD [K03072]
  secF (ROLI_028000): (GenBank) Protein translocase subunit SecF [K03074]
  secE (ROLI_035540): (GenBank) Protein translocase subunit SecE [K03073]
  ROLI_008180: hypothetical protein [K03075]
  secY (ROLI_034090): (GenBank) Protein translocase subunit SecY [K03076]
  yajC (ROLI_028020): (GenBank) Sec translocon accessory complex subunit YajC [K03210]
  yidC (ROLI_033870): (GenBank) Membrane protein insertase YidC [K03217]
  secA (ROLI_043430): (GenBank) Protein translocase subunit SecA [K03070; EC 7.4.2.8]
  ftsY (ROLI_008440): (GenBank) Signal recognition particle receptor FtsY [K03110]
  secB (ROLI_043970): (GenBank) Protein-export protein SecB [K03071]
  ffh (ROLI_036600): (GenBank) Signal recognition particle protein [K03106; EC 3.6.5.4]
  tatA (ROLI_012640): (GenBank) Sec-independent protein translocase protein TatA [K03116]
  tatB (ROLI_012650): (GenBank) Sec-independent protein translocase protein TatB [K03117]
  tatC (ROLI_012660): (GenBank) Sec-independent protein translocase protein TatC [K03118]
  ROLI_046830: hypothetical protein [K03197]
  ROLI_046820: hypothetical protein [K03198]
  ROLI_046780: hypothetical protein [K03200]
  virB9 (ROLI_046760): (GenBank) Protein virB9 [K03204]
  ROLI_046670: hypothetical protein [K03201]
  ROLI_046770: hypothetical protein [K03203]
  ROLI_046750: hypothetical protein [K03195]
  virB4_2 (ROLI_046810): (GenBank) Type IV secretion system protein virB4 [K03199; EC 7.4.2.8]
  ROLI_046700: Type IV secretion system protein VirB11 [K03196; EC 7.4.2.8]
  ROLI_046650: hypothetical protein [K03205; EC 7.4.2.8]
  ROLI_047940: hypothetical protein [K03205; EC 7.4.2.8]
  hcp1 (ROLI_006030): (GenBank) Protein hcp1 [K11903]
  ROLI_008900
  ROLI_010650
  ROLI_013640
  btuD_9 (ROLI_044800): (GenBank) Vitamin B12 import ATP-binding protein BtuD [K12541]
  ROLI_045430
  ROLI_048380
  ROLI_048590
